MapMan bin: Nutrient uptake > nitrogen assimilation > ammonium assimilation
Species: Physcomitrium patens
Database: MapMan bin assignment (PLAZA 5.0)
Identifier: 25.1.4
Parent bin: Nutrient uptake > nitrogen assimilation
Child terms with annotated genes: Nutrient uptake > nitrogen assimilation > ammonium assimilation > glutamine synthetase activities (4); Nutrient uptake > nitrogen assimilation > ammonium assimilation > glutamate synthase activities (6)

Nutrient uptake > nitrogen assimilation > ammonium assimilation > glutamine synthetase activities (4):
- LOC112295368 (glutamine synthetase cytosolic isozyme)
- LOC112274118 (glutamine synthetase cytosolic isozyme 1-4)
- LOC112295369 (glutamine synthetase cytosolic isozyme)
- LOC112274268 (glutamine synthetase cytosolic isozyme)

Nutrient uptake > nitrogen assimilation > ammonium assimilation > glutamate synthase activities (6):
LOC112283025, LOC112284730, LOC112286024, LOC112287561, LOC112291706, LOC112293678
